Glutathione metabolism - Dokdonia donghaensis
KEGG pathway ddo00480
Organism: Dokdonia donghaensis (Prokaryotes > Bacteria > Bacteroidota > Dokdonia)
Derived from the reference map by orthology, which does not show that the pathway is active here.
Class: Metabolism > Metabolism of other amino acids

## Reactions
* 5-Oxoproline => L-Glutamate. ATP + 5-Oxoproline + 2 H2O <=> ADP + Orthophosphate + L-Glutamate (R00251, EC 3.5.2.9). Catalysed by 5-oxoprolinase (ATP-hydrolysing) subunit A: I597_2659.
* NADPH + Glutathione disulfide => NADP+ + Glutathione. 2 Glutathione + NADP+ <=> Glutathione disulfide + NADPH + H+ (R00115, EC 1.8.1.7). Catalysed by glutathione reductase (NADPH): garB (I597_0499).
* Glutathione => Cys-Gly + L-Glutamate. Glutathione + H2O <=> Cys-Gly + L-Glutamate (R00494, EC 3.4.19.13). Catalysed by gamma-glutamyltranspeptidase / glutathione hydrolase: ggt (I597_2223).
* Cys-Gly => Glycine + L-Cysteine. Cys-Gly + H2O <=> L-Cysteine + Glycine (R00899, EC 3.4.11.2, 3.4.13.-). Catalysed by aminopeptidase N: pepN_2 (I597_2333); dipeptidase D: pepD (I597_1553).
* Glutathione + L-Amino acid => (5-L-Glutamyl)-L-amino acid + Cys-Gly. Glutathione + L-Amino acid <=> Cys-Gly + (5-L-Glutamyl)-L-amino acid (R01262, EC 2.3.2.2). Catalysed by gamma-glutamyltranspeptidase / glutathione hydrolase: ggt.
* R-S-Glutathione => R-S-Cysteinylglycine + L-Glutamate. R-S-Glutathione + H2O <=> R-S-Cysteinylglycine + L-Glutamate (R03916, EC 2.3.2.2). Catalysed by gamma-glutamyltranspeptidase / glutathione hydrolase: ggt.
* R-S-Cysteinylglycine => S-Substituted L-cysteine + Glycine. R-S-Cysteinylglycine + H2O <=> S-Substituted L-cysteine + Glycine (R04951, EC 3.4.11.2, 3.4.13.-). Catalysed by aminopeptidase N: pepN_2; dipeptidase D: pepD.
* NADP+ => NADPH. Isocitrate + NADP+ <=> 2-Oxoglutarate + CO2 + NADPH + H+ (R00267, EC 1.1.1.42). Catalysed by isocitrate dehydrogenase: icd2 (I597_1627).
* NADP+ => NADPH. 6-Phospho-D-gluconate + NADP+ <=> D-Ribulose 5-phosphate + CO2 + NADPH + H+ (R01528, EC 1.1.1.44). Catalysed by 6-phosphogluconate dehydrogenase: gndA (I597_1647).
* NADP+ => NADPH. beta-D-Glucose 6-phosphate + NADP+ <=> D-Glucono-1,5-lactone 6-phosphate + NADPH + H+ (R02736, EC 1.1.1.363, 1.1.1.49). Catalysed by glucose-6-phosphate 1-dehydrogenase: zwf (I597_1648).
